Organism: Vanilla planifolia
Source: MapMan bin assignment (PLAZA 5.0)

Genes assigned to this bin (1):
- HPP92_001848

MapMan bin: Protein homeostasis > ubiquitin-proteasome system > membrane-associated protein degradation > ER-associated protein degradation (ERAD) > substrate processing > ubiquitin-binding adaptor (UFD3)
Identifier: 19.2.4.2.3.2
Parent bin: Protein homeostasis > ubiquitin-proteasome system > membrane-associated protein degradation > ER-associated protein degradation (ERAD) > substrate processing
